Organism: Actinomadura coerulea. Proteins placed by automatic annotation (unreviewed entries).

Sub-pathway: D-glyceraldehyde 3-phosphate and beta-D-fructose 6-phosphate from D-ribose 5-phosphate and D-xylulose 5-phosphate (non-oxidative stage)
Step 2 of 3: transaldolase (EC 2.2.1.2). Genes: tal (BKA00_002177, A0A7X0FX09)
  D-sedoheptulose 7-phosphate + D-glyceraldehyde 3-phosphate = D-erythrose 4-phosphate + beta-D-fructose 6-phosphate [RHEA:17053]

Sub-pathway: D-ribulose 5-phosphate from D-glucose 6-phosphate (oxidative stage)
Step 1 of 3: glucose-6-phosphate dehydrogenase (NADP(+)) (EC 1.1.1.49); glucose-6-phosphate dehydrogenase [NAD(P)(+)] (EC 1.1.1.363). Genes: zwf (BKA00_002181, A0A7X0KYC0)
  D-glucose 6-phosphate + NADP(+) = 6-phospho-D-glucono-1,5-lactone + NADPH + H(+) [RHEA:15841]
Step 2 of 3: 6-phosphogluconolactonase (EC 3.1.1.31). Genes: pgl (BKA00_002183, A0A7X0KYM2)
  6-phospho-D-glucono-1,5-lactone + H2O = 6-phospho-D-gluconate + H(+) [RHEA:12556]
Step 3 of 3: phosphogluconate dehydrogenase (NADP(+)-dependent, decarboxylating) (EC 1.1.1.44). Genes: BKA00_000900 (A0A7X0FW41)
  6-phospho-D-gluconate + NADP(+) = D-ribulose 5-phosphate + CO2 + NADPH [RHEA:10116]

Pathway: pentose phosphate pathway (carbohydrate degradation) in Actinomadura coerulea.
